MapMan bin: Cellular respiration > oxidative phosphorylation > NADH dehydrogenase complex > non-core modules > beta subcomplex > component NDUFB7
Species: Populus trichocarpa
Database: MapMan bin assignment (PLAZA 5.0)
Identifier: 2.4.1.4.2.5
Parent bin: Cellular respiration > oxidative phosphorylation > NADH dehydrogenase complex > non-core modules > beta subcomplex

Genes assigned to this bin (2):
- LOC7459082 (NADH dehydrogenase [ubiquinone] 1 beta subcomplex subunit 7)
- LOC7457835 (NADH dehydrogenase [ubiquinone] 1 beta subcomplex subunit 7)
